Organism: Aequorivita sublithincola DSM 14238. Proteins placed by automatic annotation (unreviewed entries).

Sub-pathway: sulfite from sulfate
Step 2 of 3: adenylyl-sulfate kinase (EC 2.7.1.25). Genes: cysC (Aeqsu_2938, I3YZG1)
  adenosine 5'-phosphosulfate + ATP = 3'-phosphoadenylyl sulfate + ADP + H(+) [RHEA:24152]

Pathway: hydrogen sulfide biosynthesis (sulfur metabolism) in Aequorivita sublithincola DSM 14238.
